Organism: Candidozyma haemuli. Proteins placed by automatic annotation (unreviewed entries).

Sub-pathway: L-tryptophan from chorismate
Step 4 of 5: indole-3-glycerol-phosphate synthase (EC 4.1.1.48); anthranilate synthase (EC 4.1.3.27). Genes: CXQ85_004749 (A0A2V1AVD9)
  1-(2-carboxyphenylamino)-1-deoxy-D-ribulose 5-phosphate + H(+) = (1S,2R)-1-C-(indol-3-yl)glycerol 3-phosphate + CO2 + H2O [RHEA:23476]
  chorismate + L-glutamine = anthranilate + pyruvate + L-glutamate + H(+) [RHEA:21732]
Step 5 of 5: tryptophan synthase (EC 4.2.1.20). Genes: CXQ85_003402 (A0A2V1APV8)
  (1S,2R)-1-C-(indol-3-yl)glycerol 3-phosphate + L-serine = D-glyceraldehyde 3-phosphate + L-tryptophan + H2O [RHEA:10532]

Not placed at a step:
Other members. Genes: CXQ85_000355 (A0A2V1AU65), CXQ85_002919 (A0A2V1AYM1)

Pathway: L-tryptophan biosynthesis (amino-acid biosynthesis) in Candidozyma haemuli.
